Organism: Alkalitalea saponilacus. Proteins placed by automatic annotation (unreviewed entries).

Sub-pathway: sirohydrochlorin from precorrin-2
Step 1 of 1: precorrin-2 dehydrogenase (EC 1.3.1.76). Genes: SAMN03080601_02335 (A0A1T5HHX7)
  precorrin-2 + NAD(+) = sirohydrochlorin + NADH + 2 H(+) [RHEA:15613]

Pathway: siroheme biosynthesis (porphyrin-containing compound metabolism) in Alkalitalea saponilacus.
